AMP biosynthesis via salvage pathway in Ectopseudomonas chengduensis

Class: Purine metabolism. Proteins placed by automatic annotation (unreviewed entries).

Sub-pathway: AMP from ADP
Step 1 of 1: adenylate kinase (EC 2.7.4.3). Genes: adk (SAMN05216576_102147, A0A1G6KPU7)
  AMP + ATP = 2 ADP [RHEA:12973]

Sub-pathway: AMP from adenine
Step 1 of 1: adenine phosphoribosyltransferase (EC 2.4.2.7). Genes: apt (SAMN05216576_103136, A0A1G6LRT6)
  AMP + diphosphate = 5-phospho-alpha-D-ribose 1-diphosphate + adenine [RHEA:16609]
